Redox homeostasis > enzymatic reactive oxygen scavenging > superoxide dismutase activities > manganese superoxide dismutase (MSD)
Oropetium thomaeum, MapMan bin assignment (PLAZA 5.0)

Identifier: 10.2.1.2
Parent bin: Redox homeostasis > enzymatic reactive oxygen scavenging > superoxide dismutase activities

Genes assigned to this bin (1):
- Ot_Chr5_g05432
